Organism: Gallus gallus

Receptors in cell-cell communication lists:
IGF1R: listed by ConnectomeDB2025; inferred from the human pair; PMID 35304516
IGF2R: listed by ConnectomeDB2025; inferred from the human pair; PMID 2964083, 7797478
INSR: listed by ConnectomeDB2025; inferred from the human pair; PMID 9281335
ITGA6 (Integrin alpha-6): listed by ConnectomeDB2025; inferred from the human pair; PMID 28873464
ITGAV (Integrin alpha-V): listed by ConnectomeDB2025; inferred from the human pair; PMID 28873464
ITGB3: listed by ConnectomeDB2025; inferred from the human pair; PMID 28873464
ITGB4: listed by ConnectomeDB2025; inferred from the human pair; PMID 28873464
M6PR: listed by ConnectomeDB2025; inferred from the human pair; PMID 2963812

Ligand: IGF2
Protein name: Insulin-like growth factor 2